A KEGG organism pathway
Organism: Kosakonia calanthes (Prokaryotes > Bacteria > Enterobacteria > Kosakonia)
Projected from a reference pathway through KEGG orthologs, so not all of it need apply to this organism.
Only part of this genome's gene assignments is listed here.

Interactions and regulation (reference wiring, genes placed by orthology)
- Key: -> activation, -| inhibition, => induced expression, =| repressed expression, --- binding, -+- dissociation, ..> indirect effect, -/- lost interaction, ... state change.
- C18G peptide -> phoQ
- phoQ -> phoP
- phoP => pagP; arnB; arnC; arnD; arnT; arnE
- pmrA => arnB; arnC; arnD; arnT; arnE; eptA
- sapA --- sapB
- sapD --- sapB
- sapF --- sapC
- nlpE -> cpxA
- acrB --- tolC
- lpxA -> KDO2-lipid A
- marA => acrB; tolC

Genes
- lpxA (AAEY27_17850): UDP-N-acetylglucosamine acyltransferase [K00677; EC 2.3.1.129]
- amiC (AAEY27_04700): N-acetylmuramoyl-L-alanine amidase [K01448; EC 3.5.1.28]
- amiA (AAEY27_06620): N-acetylmuramoyl-L-alanine amidase [K01448; EC 3.5.1.28]
- amiB (AAEY27_19910): N-acetylmuramoyl-L-alanine amidase [K01448; EC 3.5.1.28]
- dsbA (AAEY27_21970): protein dithiol oxidoreductase (disulfide-forming) [K03673; EC 1.8.4.15]
- eptA (AAEY27_15010): lipid A ethanolaminephosphotransferase [K03760; EC 2.7.8.43]
- ppiA (AAEY27_01895): peptidyl-prolyl cis-trans isomerase A (cyclophilin A) [K03767; EC 5.2.1.8]
- degP (AAEY27_17940): serine protease Do [K04771; EC 3.4.21.107]
- nlpE (AAEY27_17790): copper homeostasis protein (lipoprotein) [K06079]
- arnT (AAEY27_01420): 4-amino-4-deoxy-L-arabinose transferase [K07264; EC 2.4.2.43]
- phoQ (AAEY27_13135): two-component system, OmpR family, sensor histidine kinase PhoQ [K07637; EC 2.7.13.3]
- cpxA (AAEY27_21740): two-component system, OmpR family, sensor histidine kinase CpxA [K07640; EC 2.7.13.3]
- phoP (AAEY27_13130): two-component system, OmpR family, response regulator PhoP [K07660]
- pmrA (AAEY27_15015): two-component system, OmpR family, response regulator BasR [K07771]
- arnB (AAEY27_01400): UDP-4-amino-4-deoxy-L-arabinose-oxoglutarate aminotransferase [K07806; EC 2.6.1.87]
- arnC (AAEY27_01405): undecaprenyl-phosphate 4-deoxy-4-formamido-L-arabinose transferase [K10012; EC 2.4.2.53]
- tolC (AAEY27_03545): outer membrane protein [K12340]
- arnE (AAEY27_01425): undecaprenyl phosphate-alpha-L-ara4N flippase subunit ArnE [K12962]
- pagP (AAEY27_15640): lipid IVA palmitoyltransferase [K12973; EC 2.3.1.251]
- eptB (AAEY27_01020): KDO II ethanolaminephosphotransferase [K12975; EC 2.7.8.42]
- arnD (AAEY27_01415): undecaprenyl phosphate-alpha-L-ara4FN deformylase [K13014; EC 3.5.1.-]
- marA (AAEY27_11925): AraC family transcriptional regulator, mar-sox-rob regulon activator [K13632]
- acrB (AAEY27_16450): multidrug efflux RND transporter permease subunit AcrB [K18138]
- sapA (AAEY27_10855): cationic peptide transport system substrate-binding protein [K19226]
- sapB (AAEY27_10850): cationic peptide transport system permease protein [K19227]
- sapC (AAEY27_10845): cationic peptide transport system permease protein [K19228]
- sapD (AAEY27_10840): cationic peptide transport system ATP-binding protein [K19229]
- sapF (AAEY27_10835): cationic peptide transport system ATP-binding protein [K19230]
- AAEY27_13285: L,D-transpeptidase family protein [K19236]

Name of this pathway: Cationic antimicrobial peptide (CAMP) resistance - Kosakonia calanthes
KEGG pathway kca01503
Class: Human Diseases > Drug resistance: antimicrobial
